MapMan bin: RNA processing > organelle machinery > pre-mRNA splicing > plastidial RNA splicing > group-II intron splicing > CRS2-CAF splicing factor complexes > component CAF
Species: Brassica napus
Database: MapMan bin assignment (PLAZA 5.0)
Identifier: 16.11.4.1.1.9.2
Parent bin: RNA processing > organelle machinery > pre-mRNA splicing > plastidial RNA splicing > group-II intron splicing > CRS2-CAF splicing factor complexes

Genes assigned to this bin (4):
A07p00620 A09p41230 C05p22700 C07p01140
